Acinetobacter baumannii VB31459
===============================

Carbohydrate-active enzymes of this genome, by CAZy family (locus or protein name [GenBank protein]).
Taxonomy ID: 470
Lineage: cellular organisms; Bacteria; Pseudomonadati; Pseudomonadota; Gammaproteobacteria; Moraxellales; Moraxellaceae; Acinetobacter; Acinetobacter calcoaceticus/baumannii complex
Glycoside Hydrolases (GH) in 18 proteins; GlycosylTransferases (GT) in 19 proteins; Carbohydrate Esterases (CE) in 4 proteins; Carbohydrate-Binding Modules (CBM) in 4 proteins

GH3 (1): D8O08_016750 (NagZ) [QBF37922.1]
GH23 (5): D8O08_010725 [QBF36808.1]; D8O08_000220 [QBF35028.1]; D8O08_005450 [QBF35889.1]; D8O08_005430 [QBF35886.1]; D8O08_003715 [QBF35607.1]
GH23+CBM50+CBM50+CBM50+CBM50+CBM50+CBM50+CBM50+CBM50 (1): D8O08_014410 [QBF37427.1]
GH24 (1): D8O08_010775 [QBF36818.1]
GH25 (1): D8O08_000175 [QBF35019.1]
GH103 (2): D8O08_001165 [QBF35184.1]; D8O08_007320 (MltB) [QBF36211.1]
GH108 (4): D8O08_014535 [QBF37447.1]; D8O08_007115 [QBF36178.1]; D8O08_008495 (fragment) [QBF36416.1]; D8O08_008430 [QBF36405.1]
GHnc (2): D8O08_005900 (MltG) [QBF35974.1]; D8O08_007315 [QBF36210.1]
GT2 (6): D8O08_005610 [QBF35919.1]; D8O08_016850 [QBF37940.1]; D8O08_013995 (PgaC) [QBF37372.1]; D8O08_019350 (PgaC) [QBF38355.1]; D8O08_007770 [QBF36287.1]; D8O08_006110 [QBF36007.1]
GT4 (3): D8O08_016760 [QBF38487.1]; D8O08_000800 [QBF35127.1]; D8O08_016440 [QBF37865.1]
GT19 (1): D8O08_011150 [QBF36877.1]
GT20 (1): D8O08_018145 (fragment) [QBF38505.1]
GT25 (1): D8O08_004120 [QBF35673.1]
GT28 (1): D8O08_002075 (MurG) [QBF35333.1]
GT30 (1): D8O08_002195 [QBF35357.1]
GT51 (3): D8O08_019600 (MtgA) [QBF38398.1]; D8O08_007495 (MrcB) [QBF36241.1]; D8O08_002830 (PonA) [QBF35455.1]
GT119 (2): D8O08_007325 (RodA) [QBF36212.1]; D8O08_015515 (FtsW) [QBF37705.1]
CE4 (2): D8O08_014000 (PgaB) [QBF37373.1]; D8O08_002005 (PuuE) [QBF35322.1]
CE4+GH153 (1): D8O08_019345 (PgaB) [QBF38354.1]
CE11 (1): D8O08_002105 [QBF35339.1]
CBM50 (3): D8O08_000290 [QBF35037.1]; D8O08_018230 (LysM) [QBF38166.1]; D8O08_006390 [QBF36057.1]